Organism: Panicum hallii
Source: MapMan bin assignment (PLAZA 5.0)

Genes assigned to this bin (1):
- Pahal.6G282800

MapMan bin: Protein homeostasis > ubiquitin-proteasome system > membrane-associated protein degradation > ER-associated protein degradation (ERAD) > substrate processing > deubiquinating protease (OTU1)
Identifier: 19.2.4.2.3.3
Parent bin: Protein homeostasis > ubiquitin-proteasome system > membrane-associated protein degradation > ER-associated protein degradation (ERAD) > substrate processing
